Cell wall organisation > sporopollenin > biosynthesis > fatty acyl-CoA reductase (MS2)
Beta vulgaris, MapMan bin assignment (PLAZA 5.0)

Identifier: 21.8.1.4
Parent bin: Cell wall organisation > sporopollenin > biosynthesis

Genes assigned to this bin (1):
- EL10Ac3g07379
